Clusters of the STRING functional association network
Organism: Oryza punctata

Mixed, incl. Response to symbiotic bacterium, and SRC2/BAP, C2 domain: A0A0E0JKM7, A0A0E0K6T8, A0A0E0K7Y7, A0A0E0L4N9, A0A0E0M247, A0A0E0M9G6
Mixed, incl. Protein BPS1, chloroplastic, and FCS-Like Zinc finger 8/MARD1: A0A0E0JIR4, A0A0E0JLZ2, A0A0E0JRC9, A0A0E0K8E0, A0A0E0KEL2, A0A0E0KH30, A0A0E0KH52, A0A0E0KJJ2, A0A0E0KTX1, A0A0E0KV61, A0A0E0L4B6, A0A0E0LJM0, A0A0E0LXD2, A0A0E0LXS5, A0A0E0LXT0, A0A0E0M621, A0A0E0MAQ3, A0A0E0MCK2, A0A0E0MJK7
Mixed, incl. Protein BPS1, chloroplastic, and FCS-Like Zinc finger 8/MARD1: A0A0E0JIR4, A0A0E0JLZ2, A0A0E0JRC9, A0A0E0K8E0, A0A0E0KEL2, A0A0E0KH52, A0A0E0KJJ2, A0A0E0KTX1, A0A0E0KV61, A0A0E0L4B6, A0A0E0LXD2, A0A0E0LXT0, A0A0E0M621, A0A0E0MAQ3
Mixed, incl. Agenet domain, plant type, and SRC2/BAP, C2 domain: A0A0E0JIR4, A0A0E0JLZ2, A0A0E0JRC9, A0A0E0KEL2, A0A0E0KJJ2, A0A0E0KV61, A0A0E0LXD2, A0A0E0LXT0
Mixed, incl. Protein BPS1, chloroplastic, and Mitochondrial termination factor repeats: A0A0E0KH30, A0A0E0LJM0, A0A0E0LXS5, A0A0E0MCK2, A0A0E0MJK7
Mostly uncharacterized, incl. Protein polymerization, and Protein N-terminus binding: A0A0E0JD33, A0A0E0JF28, A0A0E0JKF9, A0A0E0JKT0, A0A0E0JQG0, A0A0E0JR55, A0A0E0JRE3, A0A0E0JSW0, A0A0E0JV58, A0A0E0JXP0, A0A0E0K391, A0A0E0K3D5, A0A0E0K3E6, A0A0E0K400, A0A0E0K5J3, A0A0E0K7J9, A0A0E0KA64, A0A0E0KB86, A0A0E0KBJ3, A0A0E0KBV3, A0A0E0KHP4, A0A0E0KI04, A0A0E0KM82, A0A0E0KSK4, A0A0E0KT30, A0A0E0KTP6, A0A0E0KUP2, A0A0E0KVH5, A0A0E0KXP4, A0A0E0KXQ3, A0A0E0KY52, A0A0E0L0H7, A0A0E0L1Z9, A0A0E0L6S7, A0A0E0LD85, A0A0E0LDN5, A0A0E0LMT4, A0A0E0LS28, A0A0E0LWR7, A0A0E0LXS4, A0A0E0LXS6, A0A0E0LY00, A0A0E0M0D5, A0A0E0M605, A0A0E0M6G3, A0A0E0M9C8, A0A0E0MFF1, A0A0E0MGP4, A0A0E0MIZ8, A0A0E0MJU1, A0A0E0MNX3, A0A0E0MNY2
Mostly uncharacterized, incl. Protein N-terminus binding, and Regulation of nucleus size: A0A0E0JKF9, A0A0E0JKT0, A0A0E0JR55, A0A0E0JSW0, A0A0E0JV58, A0A0E0K391, A0A0E0K3D5, A0A0E0K3E6, A0A0E0K400, A0A0E0K5J3, A0A0E0K7J9, A0A0E0KB86, A0A0E0KBJ3, A0A0E0KBV3, A0A0E0KHP4, A0A0E0KI04, A0A0E0KT30, A0A0E0KTP6, A0A0E0KUP2, A0A0E0KVH5, A0A0E0KXP4, A0A0E0KY52, A0A0E0L0H7, A0A0E0L6S7, A0A0E0LDN5, A0A0E0LMT4, A0A0E0LS28, A0A0E0LWR7, A0A0E0LXS6, A0A0E0LY00, A0A0E0M0D5, A0A0E0M605, A0A0E0M9C8, A0A0E0MFF1, A0A0E0MGP4, A0A0E0MNX3, A0A0E0MNY2
Mostly uncharacterized, incl. Protein N-terminus binding, and Regulation of nucleus size: A0A0E0JKF9, A0A0E0JKT0, A0A0E0JR55, A0A0E0JSW0, A0A0E0JV58, A0A0E0K3E6, A0A0E0K400, A0A0E0K5J3, A0A0E0KBJ3, A0A0E0KBV3, A0A0E0KHP4, A0A0E0KI04, A0A0E0KT30, A0A0E0KUP2, A0A0E0KXP4, A0A0E0KY52, A0A0E0L0H7, A0A0E0LDN5, A0A0E0LWR7, A0A0E0LXS6, A0A0E0M0D5, A0A0E0MFF1, A0A0E0MGP4, A0A0E0MNX3
Mostly uncharacterized, incl. Protein N-terminus binding, and Uncharacterized protein At1g65710-like: A0A0E0JKT0, A0A0E0JSW0, A0A0E0JV58, A0A0E0K3E6, A0A0E0K5J3, A0A0E0KHP4, A0A0E0KI04, A0A0E0KT30, A0A0E0KXP4, A0A0E0LWR7, A0A0E0LXS6, A0A0E0MFF1, A0A0E0MGP4, A0A0E0MNX3
Mixed, incl. Protein N-terminus binding, and At3g27210-like: A0A0E0JSW0, A0A0E0K3E6, A0A0E0K5J3, A0A0E0KHP4, A0A0E0KI04, A0A0E0LXS6, A0A0E0MFF1, A0A0E0MNX3
Mixed, incl. Uncharacterized protein At1g65710-like, and Protein LONGIFOLIA 1/2: A0A0E0JKT0, A0A0E0JV58, A0A0E0KT30, A0A0E0KXP4, A0A0E0MGP4
Mixed, incl. Regulation of nucleus size, and Protein N-terminus binding: A0A0E0JKF9, A0A0E0JR55, A0A0E0K400, A0A0E0KBJ3, A0A0E0KBV3, A0A0E0KUP2, A0A0E0KY52, A0A0E0L0H7, A0A0E0LDN5, A0A0E0M0D5
Mixed, incl. Protein N-terminus binding, and Regulation of nucleus size: A0A0E0JR55, A0A0E0K400, A0A0E0KBJ3, A0A0E0KY52, A0A0E0L0H7
Mixed, incl. Protein BRANCHLESS TRICHOME-like, and Protein of unknown function DUF3527: A0A0E0K391, A0A0E0K3D5, A0A0E0K7J9, A0A0E0KB86, A0A0E0KTP6, A0A0E0KVH5, A0A0E0L6S7, A0A0E0LMT4, A0A0E0LS28, A0A0E0LY00, A0A0E0M605, A0A0E0M9C8, A0A0E0MNY2
Mixed, incl. Protein SOSEKI, magnoliopsida, and Filament-like plant protein: A0A0E0KB86, A0A0E0L6S7, A0A0E0LY00, A0A0E0M605, A0A0E0M9C8, A0A0E0MNY2
Mostly uncharacterized, incl. Cyclin-dependent protein kinase inhibitor SMR11/SMR16, and ENT domain: A0A0E0JF28, A0A0E0JQG0, A0A0E0JRE3, A0A0E0JXP0, A0A0E0KA64, A0A0E0KM82, A0A0E0KSK4, A0A0E0KXQ3, A0A0E0LD85, A0A0E0LXS4, A0A0E0M6G3, A0A0E0MIZ8
Mixed, incl. Cyclin-dependent protein kinase inhibitor SMR11/SMR16, and Protein of unknown function DUF688: A0A0E0JQG0, A0A0E0KA64, A0A0E0KM82, A0A0E0KXQ3, A0A0E0M6G3, A0A0E0MIZ8
Mixed, incl. ENT domain, and Domain of unknown function DUF3741: A0A0E0JF28, A0A0E0JRE3, A0A0E0JXP0, A0A0E0KSK4, A0A0E0LD85, A0A0E0LXS4
Mixed, incl. Protein of unknown function DUF1639, and The ELM2 (Egl-27 and MTA1 homology 2) domain is a small domain of unknown function. It is found in the MTA1 protein that is part of the NuRD complex PUBMED:10226007. The domain is usually found to the N terminus of a myb-like DNA binding domain SANT ...: A0A0E0JDP8, A0A0E0JMM8, A0A0E0JY44, A0A0E0JYC7, A0A0E0KKU0, A0A0E0KMP3, A0A0E0L5E8, A0A0E0LEF4, A0A0E0LEP0, A0A0E0LFS2, A0A0E0M2R2, A0A0E0MAS6, A0A0E0ME90, A0A0E0MJR8
Mixed, incl. Protein of unknown function (DUF677), and ANTH domain: A0A0E0JMM8, A0A0E0JY44, A0A0E0JYC7, A0A0E0KKU0, A0A0E0LEP0, A0A0E0LFS2, A0A0E0M2R2, A0A0E0ME90
Mostly uncharacterized, incl. WEB family, and XS zinc finger domain: A0A0E0JEW5, A0A0E0JGA8, A0A0E0JLH8, A0A0E0JMP5, A0A0E0JMQ7, A0A0E0JUC1, A0A0E0JVU5, A0A0E0JYP6, A0A0E0JYU3, A0A0E0JZD1, A0A0E0KB77, A0A0E0KBI7, A0A0E0KC69, A0A0E0KC83, A0A0E0KEN3, A0A0E0KGZ8, A0A0E0KNS4, A0A0E0KUJ7, A0A0E0KVX9, A0A0E0KXG9, A0A0E0KXY6, A0A0E0KYL9, A0A0E0KZ73, A0A0E0L4K2, A0A0E0L4M5, A0A0E0L5D4, A0A0E0L5S3, A0A0E0LAI3, A0A0E0LCC0, A0A0E0LF70, A0A0E0LKL8, A0A0E0LU39, A0A0E0LUL2, A0A0E0LVR9, A0A0E0M210, A0A0E0MB63, A0A0E0MCA4, A0A0E0MIG0, A0A0E0MJG1, A0A0E0MKM3, A0A0E0ML87
Mostly uncharacterized, incl. WEB family, and Reticulon-like protein B17/18/21: A0A0E0JGA8, A0A0E0JMP5, A0A0E0JUC1, A0A0E0JVU5, A0A0E0JYU3, A0A0E0KB77, A0A0E0KBI7, A0A0E0KC69, A0A0E0KC83, A0A0E0KGZ8, A0A0E0KNS4, A0A0E0KUJ7, A0A0E0KVX9, A0A0E0KXG9, A0A0E0L4K2, A0A0E0L4M5, A0A0E0L5D4, A0A0E0L5S3, A0A0E0LAI3, A0A0E0LCC0, A0A0E0LF70, A0A0E0LKL8, A0A0E0LU39, A0A0E0LVR9, A0A0E0M210, A0A0E0MB63, A0A0E0MCA4, A0A0E0MIG0, A0A0E0MJG1, A0A0E0MKM3
Mostly uncharacterized, incl. WEB family, and Interactor of constitutive active ROPs: A0A0E0JGA8, A0A0E0JMP5, A0A0E0JUC1, A0A0E0KB77, A0A0E0KBI7, A0A0E0KC69, A0A0E0KC83, A0A0E0KGZ8, A0A0E0KNS4, A0A0E0KUJ7, A0A0E0KVX9, A0A0E0L4K2, A0A0E0L4M5, A0A0E0L5D4, A0A0E0LCC0, A0A0E0LF70, A0A0E0LKL8, A0A0E0LU39, A0A0E0LVR9, A0A0E0M210, A0A0E0MB63, A0A0E0MCA4, A0A0E0MIG0, A0A0E0MJG1, A0A0E0MKM3
Mostly uncharacterized, incl. Interactor of constitutive active ROPs, and VQ motif-containing protein 4/11/13/19/31/33: A0A0E0JGA8, A0A0E0JMP5, A0A0E0JUC1, A0A0E0KB77, A0A0E0KBI7, A0A0E0KC83, A0A0E0KUJ7, A0A0E0KVX9, A0A0E0L4M5, A0A0E0LCC0, A0A0E0LU39, A0A0E0MCA4, A0A0E0MIG0, A0A0E0MJG1, A0A0E0MKM3
Mixed, incl. Protein of unknown function (DUF740), and Salt stress response/antifungal: A0A0E0KC83, A0A0E0LU39, A0A0E0MCA4, A0A0E0MIG0, A0A0E0MKM3
Mixed, incl. Wall-associated receptor kinase C-terminal, and KIP1-like protein: A0A0E0JMP5, A0A0E0JUC1, A0A0E0KUJ7, A0A0E0LCC0, A0A0E0MJG1
Mixed, incl. BAG family molecular chaperone regulator 5/6/7/8, and Protein of unknown function, DUF573: A0A0E0KC69, A0A0E0L4K2, A0A0E0LF70, A0A0E0LKL8, A0A0E0LVR9
Mixed, incl. Reticulon-like protein B17/18/21, and WUSCHEL-related homeobox 8/9-like: A0A0E0JVU5, A0A0E0JYU3, A0A0E0KXG9, A0A0E0L5S3, A0A0E0LAI3
XS zinc finger domain, and WEB family: A0A0E0JEW5, A0A0E0JLH8, A0A0E0JMQ7, A0A0E0JYP6, A0A0E0JZD1, A0A0E0KEN3, A0A0E0KXY6, A0A0E0KYL9, A0A0E0KZ73, A0A0E0ML87
WEB family, and XS zinc finger domain: A0A0E0JMQ7, A0A0E0JZD1, A0A0E0KEN3, A0A0E0KYL9, A0A0E0KZ73
Mostly uncharacterized, incl. Growth-regulating factor, and Mediator of RNA polymerase II transcription subunit 33A/B: A0A0E0JH88, A0A0E0JKH7, A0A0E0JSQ8, A0A0E0K5I2, A0A0E0K967, A0A0E0KA76, A0A0E0KBX5, A0A0E0KC37, A0A0E0KD03, A0A0E0KIJ7, A0A0E0KIK8, A0A0E0KLX1, A0A0E0KU77, A0A0E0KVZ6, A0A0E0KXK3, A0A0E0LFC0, A0A0E0LNN5, A0A0E0LPV3, A0A0E0LPX4, A0A0E0M1D1
Mostly uncharacterized, incl. Btz domain, and Uncharacterised conserved protein UCP031279: A0A0E0JH88, A0A0E0JSQ8, A0A0E0K5I2, A0A0E0K967, A0A0E0KA76, A0A0E0KBX5, A0A0E0KC37, A0A0E0KD03, A0A0E0KIJ7, A0A0E0KIK8, A0A0E0KVZ6, A0A0E0KXK3, A0A0E0LNN5
Mixed, incl. Btz domain, and Myosin-binding protein: A0A0E0JH88, A0A0E0K5I2, A0A0E0K967, A0A0E0KA76, A0A0E0KC37, A0A0E0KD03, A0A0E0KXK3
Mixed, incl. Uncharacterised conserved protein UCP031279, and QLQ is named after the conserved Gln, Leu, Gln motif. QLQ is found at the N-terminus of SWI2/SNF2 protein, which has been shown to be involved in protein-protein interactions. QLQ has been postulated to be involved in mediating protein interactions ...: A0A0E0JSQ8, A0A0E0KBX5, A0A0E0KIJ7, A0A0E0KIK8, A0A0E0LNN5
Mixed, incl. Mediator of RNA polymerase II transcription subunit 33A/B, and QLQ: A0A0E0JKH7, A0A0E0KLX1, A0A0E0KU77, A0A0E0LFC0, A0A0E0LPV3, A0A0E0LPX4, A0A0E0M1D1
Mixed, incl. ATG8-interacting protein 1/2, and LysM and putative peptidoglycan-binding domain-containing protein 1-4: A0A0E0JXF6, A0A0E0K714, A0A0E0KN85, A0A0E0KSR2, A0A0E0KVQ9, A0A0E0LFY5
Mixed, incl. BTB/POZ domain-containing adapter for CUL3-mediated RhoA degradation protein 1/2/3, and IRK-interacting protein-like: A0A0E0JK05, A0A0E0KBA5, A0A0E0KX22, A0A0E0KZJ0, A0A0E0L9J3, A0A0E0LJR2, A0A0E0MMW0
Mostly uncharacterized, incl. Rubber elongation factor, and SHI protein family: A0A0E0JDA2, A0A0E0JFI7, A0A0E0JLU8, A0A0E0KJG7, A0A0E0KQG2, A0A0E0KYK9, A0A0E0LBH3, A0A0E0LDI2, A0A0E0LEU2, A0A0E0LVY5, A0A0E0M3S4
Mixed, incl. SHI protein family, and Transcription factor, TCP: A0A0E0JDA2, A0A0E0JFI7, A0A0E0LEU2, A0A0E0LVY5, A0A0E0M3S4
Mixed, incl. Ovate protein family, C-terminal, and Protein WVD2-like 5/6: A0A0E0JQF2, A0A0E0JQG4, A0A0E0JT94, A0A0E0JTE5, A0A0E0JTE6, A0A0E0JWZ7, A0A0E0JZJ9, A0A0E0K009, A0A0E0KC15, A0A0E0KDG2, A0A0E0KES5, A0A0E0KNZ8, A0A0E0KPQ3, A0A0E0KR67, A0A0E0KXR1, A0A0E0L131, A0A0E0L151, A0A0E0L3T3, A0A0E0L4S0, A0A0E0L5E7, A0A0E0L5P0, A0A0E0L778, A0A0E0LDC2, A0A0E0LUE2, A0A0E0M6I4, A0A0E0MCM7, A0A0E0MD45, A0A0E0MF78, A0A0E0MML4, A0A0E0MPJ9
